Organism: Maioricimonas rarisocia. Proteins placed by automatic annotation (unreviewed entries).

Sub-pathway: L-homocysteine from S-adenosyl-L-homocysteine
Step 1 of 1: adenosylhomocysteinase (EC 3.13.2.1). Genes: ahcY (Mal4_51130, A0A517ZE42)
  S-adenosyl-L-homocysteine + H2O = L-homocysteine + adenosine [RHEA:21708]

Pathway: L-homocysteine biosynthesis (amino-acid biosynthesis) in Maioricimonas rarisocia.
